Lipid IV(A) biosynthesis in Rufibacter immobilis

Class: Glycolipid biosynthesis. Proteins placed by automatic annotation (unreviewed entries).

Sub-pathway: lipid IV(A) from (3R)-3-hydroxytetradecanoyl-[acyl-carrier-protein] and UDP-N-acetyl-alpha-D-glucosamine
Step 2 of 6: UDP-3-O-acyl-N-acetylglucosamine deacetylase (EC 3.5.1.108); 3-hydroxyacyl-[acyl-carrier-protein] dehydratase (EC 4.2.1.59). Genes: lpxC (EFA69_08930, A0A3M9MVU6)
  a UDP-3-O-[(3R)-3-hydroxyacyl]-N-acetyl-alpha-D-glucosamine + H2O = a UDP-3-O-[(3R)-3-hydroxyacyl]-alpha-D-glucosamine + acetate [RHEA:67816]
  a (3R)-hydroxyacyl-[ACP] = a (2E)-enoyl-[ACP] + H2O [RHEA:13097]
Step 6 of 6: tetraacyldisaccharide 4'-kinase (EC 2.7.1.130). Genes: lpxK (EFA69_17150, A0A3M9MSD2)
  a lipid A disaccharide + ATP = a lipid IVA + ADP + H(+) [RHEA:67840]
